Methylglyoxal degradation in Erwinia tasmaniensis Et1/99

Class: Secondary metabolite metabolism. Proteins placed by automatic annotation (unreviewed entries).

Sub-pathway: (R)-lactate from methylglyoxal
Step 1 of 2: lactoylglutathione lyase (EC 4.4.1.5). Genes: gloA (ETA_18020, B2VEP8)
  (R)-S-lactoylglutathione = methylglyoxal + glutathione [RHEA:19069]
